EMBL GEMs Pelagirhabdus alkalitolerans S5: Exchange and demand reactions
Organism: Pelagirhabdus alkalitolerans S5
153 reactions.

Boundary reactions, extracellular space, both ways: (R)-Propane-1,2-diol; D-Glucose; H2O; 2',3'-Cyclic AMP; 2',3'-Cyclic CMP; 2',3'-Cyclic GMP; 2',3'-Cyclic UMP; H+; 2 Hydroxymethyl phenol; 2-Phosphoglycolate; L-Leucine; 3-Methylbutanoic acid; L-alanine-D-glutamate-meso-2,6-diaminoheptanedioate; L-Alanine; Chloride; Dextrin; L-Arabinose; L Arabinitol; 4-Aminobutanoate; Acetoacetate; Acetaldehyde; N-Acetyl-D-glucosamine; Acetate; Choline; N-Acetyl-D-mannosamine; Phosphate; Ammonium; L-Malate; D-Alanyl-D-alanine; L-Cysteine; D-Alanine; L-Glutamine; Glycine; L-Threonine; L-Arginine; Maltose; Maltotriose; N-Acetyl-D-glucosamine(anhydrous)N-Acetylmuramic acid; Fe3+; Arbutin; L-Lysine; Ornithine; L-Aspartate; Arsenite; Arsenate; Potassium; L-Proline; Cellobiose; Methanol; Alpha Methyl D glucoside; Beta Methylglucoside; Butanesulfonate; Butyrate (n-C4:0); Benzoate; Calcium; Cellulose (n=6 repeating units); Citrate; Magnesium; Mn2+; Co2+; Zinc; Succinate; Formate; CO2; L-Carnitine; Cytosine; Cu2+; O2; L-Cystathionine; L-Glutamate; D-Serine; Ethanolamine; Ethanesulfonate; Ethanol; H2; Fe2+; Enterochelin; Fe-enterobactin; Folate; D-Fructose; Reduced glutathione; D-Glucuronate; Glycerol 3-phosphate; Glycine betaine; Glycolate; Glycerol; Guanosine; Oxidized glutathione; Hydrogen peroxide; Guanine; Hydrogen sulfide; 4-Hydroxyphenylacetate; Hydroquinone; Hypoxanthine; L-Isoleucine; Myo-Inositol; Isethionate; Alpha L Arabinan; Lactose; L-Lactate; Maltoheptaose; D-Mannose; Two linked disacharide pentapeptide murein units (uncrosslinked, middle of chain); Two disacharide linked murein units, pentapeptide crosslinked tetrapeptide (A2pm->D-ala) (middle of chain); Two disacharide linked murein units, pentapeptide corsslinked tripeptide (A2pm->A2pm) (middle of chain); Three linked disacharide pentapeptide murein units (uncrosslinked, middle of chain); Three disacharide linked murein units (pentapeptide crosslinked tetrapeptide (A2pm->D-ala) tetrapeptide corsslinked tetrapeptide (A2pm->D-ala)) (middle of chain); Two disacharide linked murein units, tetrapeptide corsslinked tetrapeptide (A2pm->D-ala) (middle of chain); Three disacharide linked murein units (tetrapeptide crosslinked tetrapeptide (A2pm->D-ala) & tetrapeptide corsslinked tetrapeptide (A2pm->D-ala)) (middle of chain); Two linked disacharide pentapeptide and tetrapeptide murein units (uncrosslinked, middle of chain); Two linked disacharide tetrapeptide murein units (uncrosslinked, middle of chain); Two linked disacharide tetrapeptide and tripeptide murein units (uncrosslinked, middle of chain); Two linked disacharide pentapeptide and tripeptide murein units (uncrosslinked, middle of chain); L-Methionine; L Methionine S oxide; D-Mannitol; Undecaprenyl-diphospho-N-acetylmuramoyl-(N-acetylglucosamine)-L-ala-D-glu-meso-2,6-diaminopimeloyl-D-ala-D-ala; Undecaprenyl diphosphate; Methanesulfonate; Nitrite; Nitrate; (R)-Pantothenate; Propionate (n-C3:0); Putrescine; Pullulan (n=1200 repeat units, alpha-1,4 and alph-1,6 bounds); Pyruvate; Sulfate; L-Tryptophan; L-Valine; Raffinose; Urea; D-Ribose; Salmochelin-S4-Fe-III; Salmochelin-S4; Salicin; Sulfite; Sulfur; Sucrose; Sulfoacetate; Thiamin; Toluene; Trehalose; Thiosulfate; Undecaprenyl phosphate; Uracil; Xylan (12 backbone units, 3 glcur side chain); Xylan (4 backbone units, 1 glcur side chain); Xylan (8 backbone units, 2 glcur side chain); D-Xylose; L-Xylulose.

Boundary reactions, cytosol, leaves the system: 5'-deoxyribose; 4-hydroxy-5-methyl-3(2H)-furanone; Lipoate (protein bound).